Pathway: Purine metabolism - Bombyx mori (domestic silkworm)
KEGG pathway bmor00230
Organism: Bombyx mori (domestic silkworm) (Eukaryotes > Animals > Insects > Lepidoptera)
Genes are placed on KEGG's reference pathway by orthology. The organism may not use every step.
Class: Metabolism > Nucleotide metabolism

## De novo purine biosynthesis, PRPP + glutamine => IMP (module M00048, complete in this genome)
1. 5-Phospho-alpha-D-ribose 1-diphosphate + L-Glutamine => 5-Phosphoribosylamine. 5-Phosphoribosylamine + Diphosphate + L-Glutamate <=> L-Glutamine + 5-Phospho-alpha-D-ribose 1-diphosphate + H2O (R01072, EC 2.4.2.14). Catalysed by amidophosphoribosyltransferase: 101744993.
2. 5-Phosphoribosylamine => 5'-Phosphoribosylglycinamide. ATP + 5-Phosphoribosylamine + Glycine <=> ADP + Orthophosphate + 5'-Phosphoribosylglycinamide (R04144, EC 6.3.4.13). Catalysed by phosphoribosylamine--glycine ligase / phosphoribosylglycinamide formyltransferase / phosphoribosylformylglycinamidine cyclo-ligase: Gart (101744981).
3. 5'-Phosphoribosylglycinamide => 5'-Phosphoribosyl-N-formylglycinamide. 10-Formyltetrahydrofolate + 5'-Phosphoribosylglycinamide <=> Tetrahydrofolate + 5'-Phosphoribosyl-N-formylglycinamide (R04325, EC 2.1.2.2). Catalysed by phosphoribosylamine--glycine ligase / phosphoribosylglycinamide formyltransferase / phosphoribosylformylglycinamidine cyclo-ligase: Gart.
4. 5'-Phosphoribosyl-N-formylglycinamide => 2-(Formamido)-N1-(5'-phosphoribosyl)acetamidine. ATP + 5'-Phosphoribosyl-N-formylglycinamide + L-Glutamine + H2O <=> ADP + Orthophosphate + 2-(Formamido)-N1-(5'-phosphoribosyl)acetamidine + L-Glutamate (R04463, EC 6.3.5.3). Catalysed by phosphoribosylformylglycinamidine synthase: Pfas (101735940).
5. 2-(Formamido)-N1-(5'-phosphoribosyl)acetamidine => Aminoimidazole ribotide. ATP + 2-(Formamido)-N1-(5'-phosphoribosyl)acetamidine <=> ADP + Orthophosphate + Aminoimidazole ribotide (R04208, EC 6.3.3.1). Catalysed by phosphoribosylamine--glycine ligase / phosphoribosylglycinamide formyltransferase / phosphoribosylformylglycinamidine cyclo-ligase: Gart.
6. Aminoimidazole ribotide => 5-Carboxyamino-1-(5-phospho-D-ribosyl)imidazole. Reaction R07404. No gene is listed for this step.
7. 5-Carboxyamino-1-(5-phospho-D-ribosyl)imidazole <=> 1-(5-Phospho-D-ribosyl)-5-amino-4-imidazolecarboxylate. Reaction R07405. No gene is listed for this step.
  Alternative to steps 6-7: Aminoimidazole ribotide <=> 1-(5-Phospho-D-ribosyl)-5-amino-4-imidazolecarboxylate. 1-(5-Phospho-D-ribosyl)-5-amino-4-imidazolecarboxylate <=> Aminoimidazole ribotide + CO2 (R04209, EC 4.1.1.21). Catalysed by phosphoribosylaminoimidazole carboxylase / phosphoribosylaminoimidazole-succinocarboxamide synthase: Paics (732910).
8. 1-(5-Phospho-D-ribosyl)-5-amino-4-imidazolecarboxylate <=> 1-(5'-Phosphoribosyl)-5-amino-4-(N-succinocarboxamide)-imidazole. ATP + 1-(5-Phospho-D-ribosyl)-5-amino-4-imidazolecarboxylate + L-Aspartate <=> ADP + Orthophosphate + 1-(5'-Phosphoribosyl)-5-amino-4-(N-succinocarboxamide)-imidazole (R04591, EC 6.3.2.6). Catalysed by phosphoribosylaminoimidazole carboxylase / phosphoribosylaminoimidazole-succinocarboxamide synthase: Paics.
9. 1-(5'-Phosphoribosyl)-5-amino-4-(N-succinocarboxamide)-imidazole <=> 1-(5'-Phosphoribosyl)-5-amino-4-imidazolecarboxamide. 1-(5'-Phosphoribosyl)-5-amino-4-(N-succinocarboxamide)-imidazole <=> Fumarate + 1-(5'-Phosphoribosyl)-5-amino-4-imidazolecarboxamide (R04559, EC 4.3.2.2). Catalysed by adenylosuccinate lyase: Adsl (101737927).
10. 1-(5'-Phosphoribosyl)-5-amino-4-imidazolecarboxamide => 1-(5'-Phosphoribosyl)-5-formamido-4-imidazolecarboxamide. 10-Formyltetrahydrofolate + 1-(5'-Phosphoribosyl)-5-amino-4-imidazolecarboxamide <=> Tetrahydrofolate + 1-(5'-Phosphoribosyl)-5-formamido-4-imidazolecarboxamide (R04560, EC 2.1.2.3). Catalysed by phosphoribosylaminoimidazolecarboxamide formyltransferase / IMP cyclohydrolase: 101741082.
11. 1-(5'-Phosphoribosyl)-5-formamido-4-imidazolecarboxamide <=> IMP. IMP + H2O <=> 1-(5'-Phosphoribosyl)-5-formamido-4-imidazolecarboxamide (R01127, EC 3.5.4.10). Catalysed by phosphoribosylaminoimidazolecarboxamide formyltransferase / IMP cyclohydrolase: 101741082.

## Adenine ribonucleotide degradation, AMP => Urate (module M00958, complete in this genome)
1. AMP => IMP. AMP + H2O <=> IMP + Ammonia (R00181, EC 3.5.4.6). Catalysed by AMP deaminase: 101746189, 101746046.
2. IMP => Inosine. IMP + H2O <=> Inosine + Orthophosphate (R01126, EC 3.1.3.5). Catalysed by 5'-nucleotidase: 101741806, Nt5b (101744387).
3. From the substrate of step 1: AMP => Adenosine. AMP + H2O <=> Adenosine + Orthophosphate (R00183, EC 3.1.3.5). Catalysed by 5'-nucleotidase: 101741806, Nt5b.
4. Adenosine => Inosine. Adenosine + H2O <=> Inosine + Ammonia (R01560, EC 3.5.4.4). Catalysed by adenosine deaminase CECR1: 101735656, 101742985, Adgf (100125606), 101742842.
5. Inosine <=> Hypoxanthine. Inosine + Orthophosphate <=> Hypoxanthine + alpha-D-Ribose 1-phosphate (R01863, EC 2.4.2.1). Catalysed by purine-nucleoside phosphorylase: 101736818.
6. Hypoxanthine => Xanthine. Hypoxanthine + NAD+ + H2O <=> Xanthine + NADH + H+ (R01768, EC 1.17.1.4). Catalysed by xanthine dehydrogenase/oxidase: Aox2 (100126537), 101736569, 101738479, 101738607, 101738209, 101738746, 101739179, 101741112, Aox1 (100126538), Xdh2 (692757), ry (692751). Alternatively: Hypoxanthine + Oxygen + H2O <=> Xanthine + Hydrogen peroxide (R01769, EC 1.17.3.2). Catalysed by xanthine dehydrogenase/oxidase: Aox2, 101736569, 101738479, 101738607, 101738209, 101738746, 101739179, 101741112, Aox1, Xdh2, ry.
7. Xanthine => Urate. Xanthine + NAD+ + H2O <=> Urate + NADH + H+ (R02103, EC 1.17.1.4). Catalysed by xanthine dehydrogenase/oxidase: Aox2, 101736569, 101738479, 101738607, 101738209, 101738746, 101739179, 101741112, Aox1, Xdh2, ry. Alternatively: Xanthine + H2O + Oxygen <=> Urate + Hydrogen peroxide (R02107, EC 1.17.3.2). Catalysed by xanthine dehydrogenase/oxidase: Aox2, 101736569, 101738479, 101738607, 101738209, 101738746, 101739179, 101741112, Aox1, Xdh2, ry.

## Purine degradation, xanthine => urea (module M00546, complete in this genome)
1. Xanthine => Urate. Reaction R02103 (Aox2, 101736569, 101738479, 101738607, 101738209, 101738746, 101739179, 101741112, Aox1, Xdh2, ry), as in step 7 of module M00958. Alternatively: Reaction R02107 (Aox2, 101736569, 101738479, 101738607, 101738209, 101738746, 101739179, 101741112, Aox1, Xdh2, ry), as in step 7 of module M00958.
2. Urate => 5-Hydroxyisourate. Urate + Oxygen + H2O <=> 5-Hydroxyisourate + Hydrogen peroxide (R02106, EC 1.7.3.3). Catalysed by urate oxidase: Uro (692784).
3. 5-Hydroxyisourate => 5-Hydroxy-2-oxo-4-ureido-2,5-dihydro-1H-imidazole-5-carboxylate. 5-Hydroxyisourate + H2O <=> 5-Hydroxy-2-oxo-4-ureido-2,5-dihydro-1H-imidazole-5-carboxylate (R06601, EC 3.5.2.17). Catalysed by 5-hydroxyisourate hydrolase: 101743107.
4. 5-Hydroxy-2-oxo-4-ureido-2,5-dihydro-1H-imidazole-5-carboxylate => (S)-Allantoin. 5-Hydroxy-2-oxo-4-ureido-2,5-dihydro-1H-imidazole-5-carboxylate <=> (S)-Allantoin + CO2 (R06604, EC 4.1.1.97). Catalysed by 2-oxo-4-hydroxy-4-carboxy-5-ureidoimidazoline decarboxylase: 101737205.
5. (S)-Allantoin <=> Allantoate. (S)-Allantoin + H2O <=> Allantoate (R02425, EC 3.5.2.5). Catalysed by allantoinase: 101743020.
6. Allantoate <=> Urea. Allantoate + H2O <=> (S)-Ureidoglycolate + Urea (R02422, EC 3.5.3.4). Catalysed by allantoicase: 101742671, 101742965.

## Adenine ribonucleotide biosynthesis, IMP => ADP,ATP (module M00049, complete in this genome)
1. IMP => N6-(1,2-Dicarboxyethyl)-AMP. GTP + IMP + L-Aspartate <=> GDP + Orthophosphate + N6-(1,2-Dicarboxyethyl)-AMP (R01135, EC 6.3.4.4). Catalysed by adenylosuccinate synthase: Adss (101740215).
2. N6-(1,2-Dicarboxyethyl)-AMP => AMP. N6-(1,2-Dicarboxyethyl)-AMP <=> Fumarate + AMP (R01083, EC 4.3.2.2). Catalysed by adenylosuccinate lyase: Adsl.
3. AMP <=> ADP. ATP + AMP <=> 2 ADP (R00127, EC 2.7.4.3). Catalysed by adenylate kinase: 101738098, 101735797, Ak2 (100329147), Ak1 (101736367); adenylate kinase: Ak6 (101735934). Alternatively: Nucleoside triphosphate + AMP <=> NDP + ADP (R00333, EC 2.7.4.10). Catalysed by nucleoside-triphosphate--adenylate kinase: 101742093.
4. ADP <=> ATP. ATP + NDP <=> ADP + Nucleoside triphosphate (R00331, EC 2.7.4.6). Catalysed by nucleoside-diphosphate kinase: 101739864, awd (100101186), nmdyn-D7 (101737075), 101736725.

## Guanine ribonucleotide biosynthesis, IMP => GDP,GTP (module M00050, complete in this genome)
1. IMP => Xanthosine 5'-phosphate. IMP + NAD+ + H2O <=> Xanthosine 5'-phosphate + NADH + H+ (R01130, EC 1.1.1.205). Catalysed by IMP dehydrogenase: ras (101740233).
2. Xanthosine 5'-phosphate => GMP. ATP + Xanthosine 5'-phosphate + Ammonia <=> AMP + Diphosphate + GMP (R01230, EC 6.3.5.2). Catalysed by GMP synthase (glutamine-hydrolysing): bur (101744452). Alternatively: ATP + Xanthosine 5'-phosphate + L-Glutamine + H2O <=> AMP + Diphosphate + GMP + L-Glutamate (R01231, EC 6.3.5.2). Catalysed by GMP synthase (glutamine-hydrolysing): bur.
3. GMP <=> GDP. ATP + GMP <=> ADP + GDP (R00332, EC 2.7.4.8). Catalysed by guanylate kinase: 693084.
4. GDP <=> GTP. ATP + GDP <=> ADP + GTP (R00330, EC 2.7.4.6). Catalysed by nucleoside-diphosphate kinase: 101739864, awd, nmdyn-D7, 101736725.

## Guanine ribonucleotide degradation, GMP => Urate (module M00959, complete in this genome)
1. GMP => Guanosine. GMP + H2O <=> Guanosine + Orthophosphate (R01227, EC 3.1.3.5). Catalysed by 5'-nucleotidase: 101741806, Nt5b.
2. Guanosine <=> Guanine. Guanosine + Orthophosphate <=> Guanine + alpha-D-Ribose 1-phosphate (R02147, EC 2.4.2.1). Catalysed by purine-nucleoside phosphorylase: 101736818.
3. Guanine => Xanthine. Guanine + H2O <=> Xanthine + Ammonia (R01676, EC 3.5.4.3). Catalysed by guanine deaminase: DhpD (101735528).
4. Xanthine => Urate. Reaction R02103 (Aox2, 101736569, 101738479, 101738607, 101738209, 101738746, 101739179, 101741112, Aox1, Xdh2, ry), as in step 7 of module M00958. Alternatively: Reaction R02107 (Aox2, 101736569, 101738479, 101738607, 101738209, 101738746, 101739179, 101741112, Aox1, Xdh2, ry), as in step 7 of module M00958.

## Deoxyribonucleotide biosynthesis, ADP/GDP/CDP/UDP => dATP/dGTP/dCTP/dUTP (module M00053, complete in this genome)
1. ADP => dADP. dADP + Thioredoxin disulfide + H2O <=> Thioredoxin + ADP (R02017, EC 1.17.4.1). Catalysed by ribonucleoside-diphosphate reductase subunit M1: RnrL (101741714); ribonucleoside-diphosphate reductase subunit M2: RnrS (100873153).
2. dADP <=> dATP. ATP + dADP <=> ADP + dATP (R01137, EC 2.7.4.6). Catalysed by nucleoside-diphosphate kinase: 101739864, awd, nmdyn-D7, 101736725.
3. New starting compound: GDP => dGDP. dGDP + Thioredoxin disulfide + H2O <=> GDP + Thioredoxin (R02019, EC 1.17.4.1). Catalysed by ribonucleoside-diphosphate reductase subunit M1: RnrL; ribonucleoside-diphosphate reductase subunit M2: RnrS.
4. dGDP <=> dGTP. ATP + dGDP <=> ADP + dGTP (R01857, EC 2.7.4.6). Catalysed by nucleoside-diphosphate kinase: 101739864, awd, nmdyn-D7, 101736725.
5. New starting compound: CDP => dCDP. dCDP + Thioredoxin disulfide + H2O <=> Thioredoxin + CDP (R02024, EC 1.17.4.1). Catalysed by ribonucleoside-diphosphate reductase subunit M1: RnrL; ribonucleoside-diphosphate reductase subunit M2: RnrS.
6. dCDP => dCTP. ATP + dCDP <=> ADP + dCTP (R02326, EC 2.7.4.6). Catalysed by nucleoside-diphosphate kinase: 101739864, awd, nmdyn-D7, 101736725.
7. New starting compound: UDP => dUDP. dUDP + Thioredoxin disulfide + H2O <=> Thioredoxin + UDP (R02018, EC 1.17.4.1). Catalysed by ribonucleoside-diphosphate reductase subunit M1: RnrL; ribonucleoside-diphosphate reductase subunit M2: RnrS.
8. dUDP => dUTP. ATP + dUDP <=> ADP + dUTP (R02331, EC 2.7.4.6). Catalysed by nucleoside-diphosphate kinase: 101739864, awd, nmdyn-D7, 101736725.

## Further reactions
  D-Ribose 5-phosphate => 5-Phospho-alpha-D-ribose 1-diphosphate. ATP + D-Ribose 5-phosphate <=> AMP + 5-Phospho-alpha-D-ribose 1-diphosphate (R01049, EC 2.7.6.1). Catalysed by ribose-phosphate pyrophosphokinase: 733021, Prps (692963).
  1-(5'-Phosphoribosyl)-5-amino-4-imidazolecarboxamide <=> 5-Amino-4-imidazolecarboxyamide. 1-(5'-Phosphoribosyl)-5-amino-4-imidazolecarboxamide + Diphosphate <=> 5-Amino-4-imidazolecarboxyamide + 5-Phospho-alpha-D-ribose 1-diphosphate (R04378, EC 2.4.2.7). Catalysed by adenine phosphoribosyltransferase: Aprt (101736026).
  Adenine <=> Deoxyadenosine. Deoxyadenosine + Orthophosphate <=> Adenine + 2-Deoxy-D-ribose 1-phosphate (R02557, EC 2.4.2.1). Catalysed by purine-nucleoside phosphorylase: 101736818.
  Deoxyadenosine => dAMP. ATP + Deoxyadenosine <=> ADP + dAMP (R02089, EC 2.7.1.145). Catalysed by deoxynucleoside kinase: 101741300, 692569.
  dAMP <=> dADP. ATP + dAMP <=> ADP + dADP (R01547, EC 2.7.4.3). Catalysed by adenylate kinase: 101738098, 101735797, Ak2, Ak1; adenylate kinase: Ak6.
  dAMP <=> Deoxyadenosine. dAMP + H2O <=> Deoxyadenosine + Orthophosphate (R02088, EC 3.1.3.5, 3.1.3.89). Catalysed by 5'-nucleotidase: 101741806, Nt5b; 5'-deoxynucleotidase: 101746398.
  Deoxyadenosine => Deoxyinosine. Deoxyadenosine + H2O <=> Deoxyinosine + Ammonia (R02556, EC 3.5.4.4). Catalysed by adenosine deaminase CECR1: 101735656, 101742985, Adgf, 101742842.
  Deoxyinosine <=> Hypoxanthine. Deoxyinosine + Orthophosphate <=> Hypoxanthine + 2-Deoxy-D-ribose 1-phosphate (R02748, EC 2.4.2.1). Catalysed by purine-nucleoside phosphorylase: 101736818.
  Adenine => 8-Hydroxyadenine. Adenine + NAD+ + H2O <=> 8-Hydroxyadenine + NADH + H+ (R12987, EC 1.17.1.4). Catalysed by xanthine dehydrogenase/oxidase: Aox2, 101736569, 101738479, 101738607, 101738209, 101738746, 101739179, 101741112, Aox1, Xdh2, ry.
  8-Hydroxyadenine => 2,8-Dihydroxyadenine. 8-Hydroxyadenine + NAD+ + H2O <=> 2,8-Dihydroxyadenine + NADH + H+ (R12988, EC 1.17.1.4). Catalysed by xanthine dehydrogenase/oxidase: Aox2, 101736569, 101738479, 101738607, 101738209, 101738746, 101739179, 101741112, Aox1, Xdh2, ry.
  8-Hydroxyadenine => 2,8-Dihydroxyadenine. 8-Hydroxyadenine + H2O + Oxygen <=> 2,8-Dihydroxyadenine + Hydrogen peroxide (R12990, EC 1.17.3.2). Catalysed by xanthine dehydrogenase/oxidase: Aox2, 101736569, 101738479, 101738607, 101738209, 101738746, 101739179, 101741112, Aox1, Xdh2, ry.
  Adenine => 8-Hydroxyadenine. Adenine + H2O + Oxygen <=> 8-Hydroxyadenine + Hydrogen peroxide (R12989, EC 1.17.3.2). Catalysed by xanthine dehydrogenase/oxidase: Aox2, 101736569, 101738479, 101738607, 101738209, 101738746, 101739179, 101741112, Aox1, Xdh2, ry.
  AMP <=> Adenine. AMP + Diphosphate <=> Adenine + 5-Phospho-alpha-D-ribose 1-diphosphate (R00190, EC 2.4.2.7). Catalysed by adenine phosphoribosyltransferase: Aprt.
  Adenosine <=> AMP. ATP + Adenosine <=> ADP + AMP (R00185, EC 2.7.1.20). Catalysed by adenosine kinase: Adk2 (692855).
  Adenosine <=> Adenine. Adenosine + Orthophosphate <=> Adenine + alpha-D-Ribose 1-phosphate (R01561, EC 2.4.2.1). Catalysed by purine-nucleoside phosphorylase: 101736818.
  Xanthosine 5'-phosphate => Xanthosine. Xanthosine 5'-phosphate + H2O <=> Xanthosine + Orthophosphate (R02719, EC 3.1.3.5). Catalysed by 5'-nucleotidase: 101741806, Nt5b.
  Xanthosine <=> Xanthine. Xanthosine + Orthophosphate <=> Xanthine + alpha-D-Ribose 1-phosphate (R02297, EC 2.4.2.1). Catalysed by purine-nucleoside phosphorylase: 101736818.
  P1,P4-Bis(5'-adenosyl)tetraphosphate => ATP. P1,P4-Bis(5'-adenosyl)tetraphosphate + H2O <=> ATP + AMP (R00184, EC 3.6.1.17). Catalysed by bis(5'-nucleosidyl)-tetraphosphatase: Apf (101741900).
  ATP => ADP. ATP + H2O <=> ADP + Orthophosphate (R00086, EC 3.6.1.15). Catalysed by nucleoside-triphosphatase: 693091.
  ATP => 3',5'-Cyclic AMP. ATP <=> 3',5'-Cyclic AMP + Diphosphate (R00089, EC 4.6.1.1). Catalysed by adenylate cyclase: 101737125; adenylate cyclase 1: 101741402; adenylate cyclase 2: 101737606; adenylate cyclase 3: Ac3 (105842081); adenylate cyclase 5: 101739615; adenylate cyclase 8: 101744252; adenylate cyclase 9: Ac13E (101739269); adenylate cyclase 10: 101737564.
  3',5'-Cyclic AMP => AMP. 3',5'-Cyclic AMP + H2O <=> AMP (R00191, EC 3.1.4.17, 3.1.4.53). Catalysed by cAMP-specific phosphodiesterase 4: dnc (101742254), 101739482; dual 3',5'-cyclic-AMP and -GMP phosphodiesterase 11: Pde11 (101738997); calcium/calmodulin-dependent 3',5'-cyclic nucleotide phosphodiesterase: Pde1c (101736773); cGMP-dependent 3',5'-cyclic phosphodiesterase: 101740240; high affinity cAMP-specific and IBMX-insensitive 3',5'-cyclic phosphodiesterase 8: Pde8 (101737283); cAMP and cAMP-inhibited cGMP 3',5'-cyclic phosphodiesterase 10: 101741126, 101742652.
  GMP => IMP. IMP + Ammonia + NADP+ <=> GMP + NADPH + H+ (R01134, EC 1.7.1.7). Catalysed by GMP reductase: 101741248.
  GDP => GMP. GDP + H2O <=> GMP + Orthophosphate (R00328, EC 3.6.1.6). Catalysed by ectonucleoside triphosphate diphosphohydrolase 5/6: NTPase (101739670); soluble calcium-activated nucleotidase 1: 101746124.
  dGTP => dGMP. dGTP + H2O <=> dGMP + Diphosphate (R01855, EC 3.6.1.-). Catalysed by XTP/dITP diphosphohydrolase: 733043.
  dGMP <=> Deoxyguanosine. dGMP + H2O <=> Deoxyguanosine + Orthophosphate (R01968, EC 3.1.3.5, 3.1.3.89). Catalysed by 5'-nucleotidase: 101741806, Nt5b; 5'-deoxynucleotidase: 101746398.
  Deoxyguanosine <=> dGMP. ATP + Deoxyguanosine <=> ADP + dGMP (R01967, EC 2.7.1.145). Catalysed by deoxynucleoside kinase: 101741300, 692569.
  dGMP <=> dGDP. ATP + dGMP <=> ADP + dGDP (R02090, EC 2.7.4.8). Catalysed by guanylate kinase: 693084.
  N6-Succino-2-amino-2'-deoxyadenylate => dZMP. N6-Succino-2-amino-2'-deoxyadenylate <=> dZMP + Fumarate (R12851, EC 4.3.2.2). Catalysed by adenylosuccinate lyase: Adsl.
  dZMP => dZDP. dZMP + ATP <=> dZDP + ADP (R12852, EC 2.7.4.8). Catalysed by guanylate kinase: 693084.
  dZDP => dZTP. dZDP + ATP <=> dZTP + ADP (R12853, EC 2.7.4.6). Catalysed by nucleoside-diphosphate kinase: 101739864, awd, nmdyn-D7, 101736725.
  Deoxyguanosine <=> Guanine. Deoxyguanosine + Orthophosphate <=> Guanine + 2-Deoxy-D-ribose 1-phosphate (R01969, EC 2.4.2.1). Catalysed by purine-nucleoside phosphorylase: 101736818.
  Guanosine 3'-diphosphate 5'-triphosphate <=> Guanosine 3',5'-bis(diphosphate). Guanosine 3'-diphosphate 5'-triphosphate + H2O <=> Guanosine 3',5'-bis(diphosphate) + Orthophosphate (R03409, EC 3.6.1.11). Catalysed by exopolyphosphatase: pn (101736746).
  GTP => 3',5'-Cyclic GMP. GTP <=> 3',5'-Cyclic GMP + Diphosphate (R00434, EC 4.6.1.1, 4.6.1.2). Catalysed by adenylate cyclase: 101737125; guanylate cyclase, other: Gyc88E (101738551), 101746281, 101736434, 110386620, 101745811; adenylate cyclase 1: 101741402; adenylate cyclase 2: 101737606; adenylate cyclase 3: Ac3; adenylate cyclase 5: 101739615; adenylate cyclase 8: 101744252; adenylate cyclase 9: Ac13E; adenylate cyclase 10: 101737564; guanylate cyclase soluble subunit alpha: Gycalpha99B (100642185); guanylate cyclase soluble subunit beta: Gycbeta100B (100862777); guanylate cyclase 2F: 101740270; atrial natriuretic peptide receptor 1: Gcy (692412), 101739209.
  3',5'-Cyclic GMP => GMP. 3',5'-Cyclic GMP + H2O <=> GMP (R01234, EC 3.1.4.17, 3.1.4.35). Catalysed by dual 3',5'-cyclic-AMP and -GMP phosphodiesterase 11: Pde11; calcium/calmodulin-dependent 3',5'-cyclic nucleotide phosphodiesterase: Pde1c; retinal rod rhodopsin-sensitive cGMP 3',5'-cyclic phosphodiesterase subunit delta: PrBP (101742215); cGMP-specific 3',5'-cyclic phosphodiesterase, invertebrate: 101745078; cGMP-dependent 3',5'-cyclic phosphodiesterase: 101740240; cAMP and cAMP-inhibited cGMP 3',5'-cyclic phosphodiesterase 10: 101741126, 101742652.
  GTP => P1,P4-Bis(5'-guanosyl) tetraphosphate. P1,P4-Bis(5'-guanosyl) tetraphosphate + H2O <=> GTP + GMP (R01232, EC 3.6.1.17). Catalysed by bis(5'-nucleosidyl)-tetraphosphatase: Apf.
  IDP <=> ITP. ATP + IDP <=> ADP + ITP (R00722, EC 2.7.4.6). Catalysed by nucleoside-diphosphate kinase: 101739864, awd, nmdyn-D7, 101736725.
  ITP => IMP. ITP + H2O <=> IMP + Diphosphate (R00720, EC 3.6.1.66). Catalysed by XTP/dITP diphosphohydrolase: 733043.
  IDP => IMP. IDP + H2O <=> IMP + Orthophosphate (R00961, EC 3.6.1.6). Catalysed by ectonucleoside triphosphate diphosphohydrolase 5/6: NTPase; soluble calcium-activated nucleotidase 1: 101746124.
  ADP-ribose => D-Ribose 5-phosphate. ADP-ribose + H2O <=> AMP + D-Ribose 5-phosphate (R01054, EC 3.6.1.13). Catalysed by ADP-ribose diphosphatase: 101743377.
  alpha-D-Ribose 1-phosphate <=> D-Ribose 5-phosphate (R01057, EC 5.4.2.2, 5.4.2.7). Catalysed by phosphoglucomutase: Pgm1 (101743212); phosphoglucomutase / phosphopentomutase: Pgm2a (101747131).
  P1,P4-Bis(5'-xanthosyl) tetraphosphate => XTP. P1,P4-Bis(5'-xanthosyl) tetraphosphate + H2O <=> XTP + Xanthosine 5'-phosphate (R02805, EC 3.6.1.17). Catalysed by bis(5'-nucleosidyl)-tetraphosphatase: Apf.
  XTP => Xanthosine 5'-phosphate. XTP + H2O <=> Xanthosine 5'-phosphate + Diphosphate (R02720, EC 3.6.1.66). Catalysed by XTP/dITP diphosphohydrolase: 733043.
  dIDP <=> dITP. ATP + dIDP <=> ADP + dITP (R03530, EC 2.7.4.6). Catalysed by nucleoside-diphosphate kinase: 101739864, awd, nmdyn-D7, 101736725.
  dITP => 2'-Deoxyinosine 5'-phosphate. dITP + H2O <=> 2'-Deoxyinosine 5'-phosphate + Diphosphate (R03531, EC 3.6.1.66). Catalysed by XTP/dITP diphosphohydrolase: 733043.
  Sulfate => Adenylyl sulfate. ATP + Sulfate <=> Diphosphate + Adenylyl sulfate (R00529, EC 2.7.7.4). Catalysed by 3'-phosphoadenosine 5'-phosphosulfate synthase: Papss (101745840).
  Adenylyl sulfate => 3'-Phosphoadenylyl sulfate. ATP + Adenylyl sulfate <=> ADP + 3'-Phosphoadenylyl sulfate (R00509, EC 2.7.1.25). Catalysed by 3'-phosphoadenosine 5'-phosphosulfate synthase: Papss.

## Modules complete in this genome
  De novo purine biosynthesis, PRPP + glutamine => IMP (M00048)
  Adenine ribonucleotide biosynthesis, IMP => ADP,ATP (M00049)
  Guanine ribonucleotide biosynthesis, IMP => GDP,GTP (M00050)
  Deoxyribonucleotide biosynthesis, ADP/GDP/CDP/UDP => dATP/dGTP/dCTP/dUTP (M00053)
  PRPP biosynthesis, ribose-5P => PRPP (M00005)
  Purine degradation, xanthine => urea (M00546)
  Guanine ribonucleotide degradation, GMP => Urate (M00959)
  Adenine ribonucleotide degradation, AMP => Urate (M00958)
